# Various types of N-glycan biosynthesis - Pempheris klunzingeri
KEGG pathway pklu00513
Organism: Pempheris klunzingeri (Eukaryotes > Animals > Fishes > other Teleostei)
Genes are placed on KEGG's reference pathway by orthology. The organism may not use every step.
Only part of this genome's gene assignments is listed here.
Class: Metabolism > Glycan biosynthesis and metabolism

Reactions:
  (Glc)3 (GlcNAc)2 (Man)9 (PP-Dol)1 + Protein asparagine => Dolichyl diphosphate + (Glc)3 (GlcNAc)2 (Man)9 (Asn)1. Protein asparagine + G00008 <=> Dolichyl diphosphate + G00009 (R05976, EC 2.4.99.18). Catalysed by dolichyl-diphosphooligosaccharide---protein glycosyltransferase subunit 4: ost4 (139217990); dolichyl-diphosphooligosaccharide---protein glycosyltransferase subunit 1 (ribophorin I): rpn1 (139212356); dolichyl-diphosphooligosaccharide---protein glycosyltransferase subunit 2 (ribophorin II): rpn2 (139216461); dolichyl-diphosphooligosaccharide---protein glycosyltransferase subunit DAD1/OST2: dad1 (139214513); dolichyl-diphosphooligosaccharide---protein glycosyltransferase subunit DDOST/WBP1: ddost (139209602); oligosaccharyltransferase complex subunit OSTC: ostc (139222721); transmembrane protein 258: tmem258 (139201409); dolichyl-diphosphooligosaccharide--protein glycosyltransferase subunit KCP2: krtcap2 (139205451).
  (GlcNAc)2 (Man)9 (Asn)1 => (GlcNAc)2 (Man)8 (Asn)1. H2O + G00011 <=> D-Mannose + G10694 (R06722, EC 3.2.1.209). Catalysed by endoplasmic reticulum Man9GlcNAc2 1,2-alpha-mannosidase: man1b1b (139203943), man1b1a (139219098).
  (GlcNAc)2 (Man)8 (Asn)1 => (GlcNAc)2 (Man)5 (Asn)1. G10694 + 3 H2O <=> G00012 + 3 D-Mannose (R12479, EC 3.2.1.113). Catalysed by mannosyl-oligosaccharide alpha-1,2-mannosidase: 139205369, man1a2 (139208284), man1a1 (139217724).
  (GlcNAc)2 (Man)5 (Asn)1 => (GlcNAc)3 (Man)5 (Asn)1. UDP-N-acetyl-D-glucosamine + G00012 <=> UDP + G00013 (R05983, EC 2.4.1.101). Catalysed by alpha-1,3-mannosyl-glycoprotein beta-1,2-N-acetylglucosaminyltransferase: mgat1a (139205079), mgat1b (139215547).
  (GlcNAc)3 (Man)5 (Asn)1 => (GlcNAc)3 (Man)3 (Asn)1. G00013 + 2 H2O <=> G00014 + 2 alpha-D-Mannose (R05984, EC 3.2.1.114). Catalysed by alpha-mannosidase II: man2a2 (139201206), man2a1 (139218893).
  (GlcNAc)3 (Man)3 (Asn)1 => (GlcNAc)4 (Man)3 (Asn)1. UDP-N-acetyl-D-glucosamine + G00014 <=> UDP + G00015 (R05985, EC 2.4.1.143). Catalysed by alpha-1,6-mannosyl-glycoprotein beta-1,2-N-acetylglucosaminyltransferase: mgat2 (139217809), 139217925.
  (GlcNAc)4 (Man)3 (Asn)1 => Core fucose. GDP-L-fucose + G00015 <=> GDP + Core fucose (R05988, EC 2.4.1.68). Catalysed by glycoprotein 6-alpha-L-fucosyltransferase: fut8b (139218090).
  Core fucose => (Gal)2 (GlcNAc)4 (LFuc)1 (Man)3 (Asn)1. 2 UDP-D-galactose + Core fucose <=> 2 UDP + G00017 (R05989, EC 2.4.1.38). Catalysed by beta-1,4-galactosyltransferase 1: b4galt1l (139206936), 139221051; beta-1,4-galactosyltransferase 2: b4galt2 (139214328); beta-1,4-galactosyltransferase 3: 139204668, b4galt3 (139209849).
  (GlcNAc)3 (Man)3 (Asn)1 => (GlcNAc)3 (LFuc)1 (Man)3 (Asn)1. GDP-L-fucose + G00014 <=> GDP + G10770 (R09319, EC 2.4.1.68). Catalysed by glycoprotein 6-alpha-L-fucosyltransferase: fut8b.
  (Gal)1 (GlcNAc)3 (LFuc)1 (Man)3 (Asn)1 => (Gal)1 (GlcNAc)2 (LFuc)1 (Man)3 (Asn)1. G13057 + H2O <=> N-Acetyl-D-glucosamine + G13058 (R09323, EC 3.2.1.52). Catalysed by hexosaminidase: hexd (139219617).
  UDP-N-acetyl-D-glucosamine + N-Acetyl-D-glucosaminyldiphosphodolichol <=> UDP + N,N'-Chitobiosyldiphosphodolichol (R05970, EC 2.4.1.141). Catalysed by beta-1,4-N-acetylglucosaminyltransferase: alg13 (139199295), 139207370; beta-1,4-N-acetylglucosaminyltransferase: alg14 (139221209).
  GDP-D-mannose + N,N'-Chitobiosyldiphosphodolichol <=> GDP + G00003 (R05972, EC 2.4.1.142). Catalysed by beta-1,4-mannosyltransferase: alg1 (139216554).
  GDP-D-mannose + G00003 <=> GDP + G00004 (R05973, EC 2.4.1.132). Catalysed by alpha-1,3/alpha-1,6-mannosyltransferase: alg2 (139205835).
  UDP-N-acetyl-D-glucosamine + G00015 <=> UDP + G00020 (R05987, EC 2.4.1.145). Catalysed by alpha-1,3-mannosylglycoprotein beta-1,4-N-acetylglucosaminyltransferase A/B: 139206925, mgat4b (139207490), mgat4a (139208302).
  G00005 + GDP-D-mannose <=> G10526 + GDP (R06127, EC 2.4.1.131). Catalysed by alpha-1,2-mannosyltransferase: 139208937, alg11 (139223709).
  G10526 + GDP-D-mannose <=> G00006 + GDP (R06128, EC 2.4.1.131). Catalysed by alpha-1,2-mannosyltransferase: 139208937, alg11.
  GDP-D-mannose + G00004 <=> GDP + G00005 (R06238, EC 2.4.1.257). Catalysed by alpha-1,3/alpha-1,6-mannosyltransferase: alg2.
  Dolichyl phosphate D-mannose + G00006 <=> Dolichyl phosphate + G10595 (R06258, EC 2.4.1.258). Catalysed by alpha-1,3-mannosyltransferase: alg3 (139213973).
  Dolichyl phosphate D-mannose + G10596 <=> Dolichyl phosphate + G10597 (R06260, EC 2.4.1.260). Catalysed by alpha-1,6-mannosyltransferase: alg12 (139221842).
  Dolichyl phosphate D-mannose + G10597 <=> Dolichyl phosphate + G00007 (R06261, EC 2.4.1.261). Catalysed by alpha-1,2-mannosyltransferase: alg9 (139213116).

Interactions and regulation (reference wiring, genes placed by orthology):
  Key: -> activation, -| inhibition, => induced expression, =| repressed expression, --- binding, -+- dissociation, ..> indirect effect, -/- lost interaction, ... state change.
  man1b1b/man1b1a is linked to man1a2/man1a1/139205369 [MAN1A_C] (relation type not given)
  man1a2/man1a1/139205369 [MAN1A_C] is linked to mgat1a/mgat1b (relation type not given)
  mgat1a/mgat1b is linked to man2a2/man2a1 (relation type not given)
  man2a2/man2a1 is linked to mgat2/139217925 [MGAT2] (relation type not given)

Other genes on the map:
  st3gal3b (139213787): N-acetyllactosaminide alpha-2,3-sialyltransferase (sialyltransferase 6) [K00781; EC 2.4.3.6]
  b4galnt4a (139201801): beta-1,4-N-acetylgalactosaminyltransferase 4 [K09657; EC 2.4.1.244]

Modules complete in this genome:
  N-glycosylation by oligosaccharyltransferase (M00072)
